MapMan bin: RNA processing > organelle machinery > RNA modification > C-to-U RNA editing > PPR-type RNA editing factor activities > RNA editing factor (SLO2)
Species: Aegilops tauschii
Database: MapMan bin assignment (PLAZA 5.0)
Identifier: 16.11.3.3.4.2
Parent bin: RNA processing > organelle machinery > RNA modification > C-to-U RNA editing > PPR-type RNA editing factor activities

Genes assigned to this bin (1):
- AET2Gv20693900
